EMBL GEMs Ruminobacter amylophilus DSM 1361: Lipopolysaccharide Biosynthesis / Recycling
Organism: Ruminobacter amylophilus DSM 1361
36 reactions and 29 genes.
The model file names no subsystems; reactions are grouped by the subsystem or pathway that their identifiers have in BiGG, VMH, KEGG or MetaCyc, so a group may be only a fragment of its pathway.

1. KDO(2)-lipid IV A transport via ABC system (periplasm to extracellular) (K2L4Aabctex)
   ATP [cytosol] + H2O [cytosol] + KDO(2)-lipid IV(A) [periplasm] -> ADP [cytosol] + H+ [cytosol] + Phosphate [cytosol] + KDO(2)-lipid IV(A) [extracellular space]
   Genes: WP_031579716.1 and WP_031579718.1 and WP_093141260.1 and WP_093141262.1 and WP_093143096.1

2. 3-deoxy -D-manno-octulosonic -acid 8-phosphate synthase (KDOPS), EC 2.5.1.55
   D-Arabinose 5-phosphate + H2O + Phosphoenolpyruvate -> 3-Deoxy-D-manno-octulosonate 8-phosphate + Phosphate  (cytosol)
   Genes: WP_031579003.1

3. 3-deoxy-manno-octulosonate-8-phosphatase (KDOPP), EC 3.1.3.45
   H2O + 3-Deoxy-D-manno-octulosonate 8-phosphate -> 3-Deoxy-D-manno-2-octulosonate + Phosphate  (cytosol)
   Genes: WP_093143094.1

4. 3-deoxy-manno-octulosonate cytidylyltransferase (KDOCT2), EC 2.7.7.38
   CTP + 3-Deoxy-D-manno-2-octulosonate -> CMP-3-deoxy-D-manno-octulosonate + Diphosphate  (cytosol)
   Genes: WP_031578306.1

5. 3-deoxy-D-manno-octulosonic acid transferase (MOAT), EC 2.4.99.12
   CMP-3-deoxy-D-manno-octulosonate + 2,3,2'3'-Tetrakis(beta-hydroxymyristoyl)-D-glucosaminyl-1,6-beta-D-glucosamine 1,4'-bisphosphate -> CMP + H+ + KDO-lipid IV(A)  (cytosol)
   Genes: WP_093142415.1

6. 3-deoxy-D-manno-octulosonic acid transferase (MOAT2), EC 2.4.99.13
   CMP-3-deoxy-D-manno-octulosonate + KDO-lipid IV(A) -> CMP + H+ + KDO(2)-lipid IV(A)  (cytosol)
   Genes: WP_093142415.1

7. Endotoxin Synthesis (lauroyl transferase) (EDTXS1), EC 2.3.1.241
   Dodecanoyl-ACP (n-C12:0ACP) + KDO(2)-lipid IV(A) -> Acyl carrier protein + KDO(2)-lipid IV(A) with laurate  (cytosol)
   Genes: WP_031578594.1

8. UDP-N-acetylglucosamine acyltransferase (UAGAAT), EC 2.3.1.129
   (R)-3-Hydroxytetradecanoyl-[acyl-carrier protein] + UDP-N-acetyl-D-glucosamine <-> Acyl carrier protein + UDP-3-O-(3-hydroxytetradecanoyl)-N-acetylglucosamine  (cytosol)
   Genes: WP_031578761.1 or (WP_031578692.1 and WP_031578761.1)

9. UDP-3-O-acetylglucosamine deacetylase (UHGADA), EC 3.5.1.108
   H2O + UDP-3-O-(3-hydroxytetradecanoyl)-N-acetylglucosamine -> Acetate + UDP-3-O-(3-hydroxytetradecanoyl)-D-glucosamine  (cytosol)
   Genes: WP_031578158.1

10. UDP-3-O-(3-hydroxymyristoyl)glucosamine acyltransferase (U23GAAT), EC 2.3.1.191
   (R)-3-Hydroxytetradecanoyl-[acyl-carrier protein] + UDP-3-O-(3-hydroxytetradecanoyl)-D-glucosamine -> Acyl carrier protein + H+ + UDP-2,3-bis(3-hydroxytetradecanoyl)glucosamine  (cytosol)
   Genes: WP_031578763.1

11. Lipid A disaccaride synthase (LPADSS), EC 2.4.1.182
   2,3-Bis(3-hydroxytetradecanoyl)-beta-D-glucosaminyl 1-phosphate + UDP-2,3-bis(3-hydroxytetradecanoyl)glucosamine -> H+ + Lipid A Disaccharide + UDP  (cytosol)
   Genes: WP_031578760.1

12. Tetraacyldisaccharide 4'kinase (TDSK), EC 2.7.1.130
   ATP + Lipid A Disaccharide -> ADP + H+ + 2,3,2'3'-Tetrakis(beta-hydroxymyristoyl)-D-glucosaminyl-1,6-beta-D-glucosamine 1,4'-bisphosphate  (cytosol)
   Genes: WP_093142907.1

13. UDP-sugar hydrolase (USHD), EC 3.6.1.54
   H2O + UDP-2,3-bis(3-hydroxytetradecanoyl)glucosamine -> 2 H+ + 2,3-Bis(3-hydroxytetradecanoyl)-beta-D-glucosaminyl 1-phosphate + UMP  (cytosol)
   Genes: WP_093141497.1

14. Endotoxin Synthesis (myristoyl transferase) (EDTXS2), EC 2.3.1.243
   KDO(2)-lipid IV(A) with laurate + Myristoyl-ACP (n-C14:0ACP) -> Acyl carrier protein + KDO(2)-lipid (A)  (cytosol)
   Genes: WP_093143058.1

15. Heptosyltransferase I (LPS core synthesis) (HEPT1), EC 2.4
   ADP-L-glycero-D-manno-heptose + KDO(2)-lipid (A) -> ADP + H+ + Heptosyl-kdo2-lipidA  (cytosol)

16. Heptosyltransferase II (LPS core synthesis) (HEPT2), EC 2
   ADP-L-glycero-D-manno-heptose + Heptosyl-kdo2-lipidA -> ADP + H+ + Heptosyl-heptosyl-kdo2-lipidA  (cytosol)
   Genes: WP_031578593.1 or WP_093142417.1

17. Glucosyltransferase (LPS core synthesis) (glucosyl-(1->4Hep1)-heptosyl-(1->3)-heptosyl-(1->5)-kdo2-lipidA) (GLCTR4)
   Heptosyl-heptosyl-kdo2-lipidA + UDPglucose -> H+ + UDP + Glucosyl-heptosyl-heptosyl-kdo2-lipidA  (cytosol)
   Genes: WP_093141431.1

18. Heptosyltransferase (LPS core synthesis) (heptosyl-(1->3Hep2)-glucosyl-(1->4Hep1)-heptosyl-(1->3)-heptosyl-(1->5)-kdo2-lipidA) (HEPT5)
   ADP-L-glycero-D-manno-heptose + Glucosyl-heptosyl-heptosyl-kdo2-lipidA -> ADP + H+ + Heptosyl-glucosyl-heptosyl-heptosyl-kdo2-lipidA  (cytosol)

19. Geobacter metallireucens modelified lipid A transport via ABC system (periplasm) (GM1LIPAabcpp)
   ATP [cytosol] + H2O [cytosol] + Heptosyl-glucosyl-heptosyl-heptosyl-kdo2-lipidA [cytosol] -> ADP [cytosol] + H+ [cytosol] + Phosphate [cytosol] + Heptosyl-glucosyl-heptosyl-heptosyl-kdo2-lipidA [periplasm]
   Genes: WP_093140726.1

20. 4-amino-4-deoxy-L-arabinotransferase (LPS lipid A modification, periplasmic face of membrane)) (LA4NTGM1pp)
   Undecaprenyl phosphate-4-amino-4-deoxy-L-arabinose + Heptosyl-glucosyl-heptosyl-heptosyl-kdo2-lipidA -> Undecaprenyl phosphate + 4-Amino-4-deoxy-L-arabinose modified core oligosaccharide lipid A (G. metallireducens, variant 1)  (periplasm)

21. G. metallireducens core lipid A transport via ABC system (periplasm to extracellular) (GM1LIPAabctex)
   ATP [cytosol] + H2O [cytosol] + 4-Amino-4-deoxy-L-arabinose modified core oligosaccharide lipid A (G. metallireducens, variant 1) [periplasm] -> ADP [cytosol] + H+ [cytosol] + Phosphate [cytosol] + 4-Amino-4-deoxy-L-arabinose modified core oligosaccharide lipid A (G. metallireducens, variant 1) [extracellular space]

22. Undecaprenyl phosphate transport (cytoplasm to periplasm) (UDCPPtppi)
   Undecaprenyl phosphate [periplasm] -> Undecaprenyl phosphate [cytosol]

23. Lipid A transport via ABC system (periplasm) (LIPAabcpp)
   ATP [cytosol] + H2O [cytosol] + KDO(2)-lipid (A) [cytosol] -> ADP [cytosol] + H+ [cytosol] + Phosphate [cytosol] + KDO(2)-lipid (A) [periplasm]
   Genes: WP_093140726.1 or WP_093143598.1

24. Lipid A transport via ABC system (periplasm to extracellular) (LIPAabctex)
   ATP [cytosol] + H2O [cytosol] + KDO(2)-lipid (A) [periplasm] -> ADP [cytosol] + H+ [cytosol] + Phosphate [cytosol] + KDO(2)-lipid (A) [extracellular space]
   Genes: WP_031579716.1 and WP_031579718.1 and WP_093141260.1 and WP_093141262.1 and WP_093143096.1

25. Endotoxin Synthesis (palmitoleoyl ACP) (EDTXS3)
   Cis-hexadec-9-enoyl-[acyl-carrier protein] (n-C16:1) + KDO(2)-lipid IV(A) -> Acyl carrier protein + KDO(2)-lipid IV(A) with palmitoleoyl  (cytosol)

26. Endotoxin Synthesis (myristoyl transferase) (EDTXS4)
   KDO(2)-lipid IV(A) with palmitoleoyl + Myristoyl-ACP (n-C14:0ACP) -> Acyl carrier protein + Cold adapted KDO(2)-lipid (A)  (cytosol)
   Genes: WP_093143058.1

27. Lipid (cold) A transport via ABC system (periplasm) (LIPACabcpp)
   ATP [cytosol] + H2O [cytosol] + Cold adapted KDO(2)-lipid (A) [cytosol] -> ADP [cytosol] + H+ [cytosol] + Phosphate [cytosol] + Cold adapted KDO(2)-lipid (A) [periplasm]
   Genes: WP_093143598.1

28. Cold lipid A transport via ABC system (periplasm to extracellular) (CLIPAabctex)
   ATP [cytosol] + H2O [cytosol] + Cold adapted KDO(2)-lipid (A) [periplasm] -> ADP [cytosol] + H+ [cytosol] + Phosphate [cytosol] + Cold adapted KDO(2)-lipid (A) [extracellular space]
   Genes: WP_031579716.1 and WP_031579718.1 and WP_093141260.1 and WP_093141262.1 and WP_093143096.1

29. Sedoheptulose 7-phosphate isomerase (S7PI), EC 5.3.1.28
   Sedoheptulose 7-phosphate -> D-Glycero-D-manno-heptose 7-phosphate  (cytosol)
   Genes: WP_031578560.1 or WP_051621918.1

30. D-glycero-D-manno-heptose 7-phosphate kinase (GMHEPK)
   ATP + D-Glycero-D-manno-heptose 7-phosphate -> ADP + D-Glycero-D-manno-heptose 1,7-bisphosphate + H+  (cytosol)
   Genes: WP_051621879.1 or WP_093143289.1

31. D-glycero-D-manno-heptose 1,7-bisphosphate phosphatase (GMHEPPA)
   D-Glycero-D-manno-heptose 1,7-bisphosphate + H2O -> D-Glycero-D-manno-heptose 1-phosphate + Phosphate  (cytosol)
   Genes: WP_051622049.1

32. D-glycero-D-manno-hepose 1-phosphate adenyltransferase (GMHEPAT), EC 2.7.7.70
   ATP + D-Glycero-D-manno-heptose 1-phosphate + H+ -> ADP-D-glycero-D-manno-heptose + Diphosphate  (cytosol)
   Genes: WP_051621879.1 or WP_093143289.1

33. ADP-D-glycero-D-manno-heptose epimerase (AGMHE), EC 5.1.3.20
   ADP-D-glycero-D-manno-heptose -> ADP-L-glycero-D-manno-heptose  (cytosol)
   Genes: WP_031579387.1

34. UDP-glucuronate C-4'' decarboxylase (UDPGDC), EC 1.1.1.305
   Nicotinamide adenine dinucleotide + UDP-D-glucuronate -> CO2 + Nicotinamide adenine dinucleotide - reduced + UDP-4-keto-pyranose  (cytosol)

35. UDP-4''-ketopentose:UDP-4-amino-4-deoxy-L-arabinose aminotransferase (UDPKAAT), EC 2.6.1.87
   L-Glutamate + UDP-4-keto-pyranose <-> 2-Oxoglutarate + Uridine 5''-diphospho-{beta}-4-deoxy-4-amino-L-arabinose  (cytosol)

36. Transport (cytoplasm to periplasm) (ULA4Ntppi)
   Undecaprenyl phosphate-4-amino-4-deoxy-L-arabinose [cytosol] -> Undecaprenyl phosphate-4-amino-4-deoxy-L-arabinose [periplasm]

Genes: WP_031579387.1, WP_031579716.1, WP_031579718.1, WP_093141260.1, WP_093141262.1, WP_093143096.1, WP_031578594.1, WP_093143058.1, WP_093141431.1, WP_093140726.1, WP_051621879.1, WP_093143289.1, WP_051622049.1, WP_031578593.1, WP_093142417.1, WP_031578306.1, WP_093143094.1, WP_031579003.1, WP_093143598.1, WP_031578760.1, WP_093142415.1, WP_031578560.1, WP_051621918.1, WP_093142907.1, WP_031578763.1, WP_031578761.1, WP_031578692.1, WP_031578158.1, WP_093141497.1